Organism: Vibrio renipiscarius. Proteins placed by automatic annotation (unreviewed entries).

Member: N-acetylglucosamine kinase (EC 2.7.1.59). Genes: nagK (OJ16_06905, A0A0C2NNE0)
  N-acetyl-D-glucosamine + ATP = N-acetyl-D-glucosamine 6-phosphate + ADP + H(+) [RHEA:17417]
Member: anhydro-N-acetylmuramic acid kinase (EC 2.7.1.170). Genes: anmK (OJ16_11230, A0A0C2NM90)
  1,6-anhydro-N-acetyl-beta-muramate + ATP + H2O = N-acetyl-D-muramate 6-phosphate + ADP + H(+) [RHEA:24952]
Member: N-acetylmuramic acid 6-phosphate etherase (EC 4.2.1.126). Genes: murQ (OJ16_06800, A0A0C2NIN5), murQ (OJ16_01585, A0A0C2P0M9)
  N-acetyl-D-muramate 6-phosphate + H2O = N-acetyl-D-glucosamine 6-phosphate + (R)-lactate [RHEA:26410]
Member: UDP-N-acetylmuramate L-alanyl-gamma-D-glutamyl-meso-2,6-diaminoheptanedioate ligase (EC 6.3.2.45). Genes: mpl (OJ16_10430, A0A0C2JHB4)
  UDP-N-acetyl-alpha-D-muramate + L-alanyl-gamma-D-glutamyl-meso-2,6-diaminopimelate + ATP = UDP-N-acetyl-alpha-D-muramoyl-L-alanyl-gamma-D-glutamyl-meso-2,6-diaminopimelate + ADP + phosphate + H(+) [RHEA:29563]
Other members. Genes: nagZ (OJ16_11225, A0A0C2JHH2)

Pathway: peptidoglycan recycling (cell wall biogenesis) in Vibrio renipiscarius.
